Pathway: Streptomycin biosynthesis - Citrobacter pasteurii
KEGG pathway cpar00521
Organism: Citrobacter pasteurii (Prokaryotes > Bacteria > Enterobacteria > Citrobacter)
The steps and any description are KEGG's general ones. This genome's genes are matched to them by orthology.
Class: Metabolism > Biosynthesis of other secondary metabolites

dTDP-L-Rha biosynthesis, Glc-1P => dTDP-L-Rha (module M00793, partly present)
(1) D-Glucose 1-phosphate => dTDP-glucose. dTTP + D-Glucose 1-phosphate <=> Diphosphate + dTDP-glucose (R02328, EC 2.7.7.24). Catalysed by glucose-1-phosphate thymidylyltransferase: rfbA (CUC49_19550).
(2) dTDP-glucose => dTDP-4-oxo-6-deoxy-D-glucose. dTDP-glucose <=> dTDP-4-oxo-6-deoxy-D-glucose + H2O (R06513, EC 4.2.1.46). Catalysed by dTDP-glucose 4,6-dehydratase: CUC49_19545.
(3) dTDP-4-oxo-6-deoxy-D-glucose => dTDP-4-dehydro-beta-L-rhamnose. Reaction R06514. No gene is listed for this step.
(4) dTDP-4-dehydro-beta-L-rhamnose => dTDP-L-rhamnose. Reaction R02777. No gene is listed for this step.

Further reactions
D-Glucose 1-phosphate <=> D-Glucose 6-phosphate (R08639, EC 5.4.2.2). Catalysed by phosphoglucomutase: CUC49_03200.
1D-myo-Inositol 3-phosphate => myo-Inositol. 1D-myo-Inositol 3-phosphate + H2O <=> myo-Inositol + Orthophosphate (R01187, EC 3.1.3.25). Catalysed by myo-inositol-1(or 4)-monophosphatase: CUC49_13055.
D-Glucose => D-Glucose 6-phosphate. ATP + D-Glucose <=> ADP + D-Glucose 6-phosphate (R00299, EC 2.7.1.2). Catalysed by glucokinase: CUC49_12290.
